Ubiquinone and other terpenoid-quinone biosynthesis - Alteromonas mediterranea U8
KEGG pathway amao00130
Organism: Alteromonas mediterranea U8 (Prokaryotes > Bacteria > other Gammaproteobacteria > Alteromonas)
Genes are placed on KEGG's reference pathway by orthology. The organism may not use every step.
Class: Metabolism > Metabolism of cofactors and vitamins

[Ubiquinone biosynthesis, prokaryotes, chorismate (+ polyprenyl-PP) => ubiquinol (module M00117, complete in this genome)]
1. Chorismate <=> 4-Hydroxybenzoate. 4-Hydroxybenzoate + Pyruvate <=> Chorismate (R01302, EC 4.1.3.40). Catalysed by chorismate lyase: I634_00325.
2. 4-Hydroxybenzoate + all-trans-Polyprenyl diphosphate => 4-Hydroxy-3-polyprenylbenzoate. all-trans-Polyprenyl diphosphate + 4-Hydroxybenzoate <=> 4-Hydroxy-3-polyprenylbenzoate + Diphosphate (R05000, EC 2.5.1.39). Catalysed by 4-hydroxybenzoate polyprenyltransferase: I634_00330.
3. 4-Hydroxy-3-polyprenylbenzoate => 2-Polyprenylphenol. 2-Polyprenylphenol + CO2 <=> 4-Hydroxy-3-polyprenylbenzoate (R04985, EC 4.1.1.98). Catalysed by 4-hydroxy-3-polyprenylbenzoate decarboxylase: I634_17180; flavin prenyltransferase: I634_01075.
4. 2-Polyprenylphenol => 2-Polyprenyl-6-hydroxyphenol. 2-Polyprenylphenol + NADPH + H+ + Oxygen <=> 2-Polyprenyl-6-hydroxyphenol + NADP+ + H2O (R08768, EC 1.14.13.240). Catalysed by 2-polyprenylphenol 6-hydroxylase: I634_14425.
5. 2-Polyprenyl-6-hydroxyphenol => 2-Polyprenyl-6-methoxyphenol. 2-Polyprenyl-6-hydroxyphenol + S-Adenosyl-L-methionine <=> 2-Polyprenyl-6-methoxyphenol + S-Adenosyl-L-homocysteine (R08769, EC 2.1.1.222). Catalysed by 2-polyprenyl-6-hydroxyphenyl methylase / 3-demethylubiquinone-9 3-methyltransferase: I634_10690, I634_17815.
6. 2-Polyprenyl-6-methoxyphenol => 2-Methoxy-6-all-trans-polyprenyl-1,4-benzoquinol. 2-Polyprenyl-6-methoxyphenol + Oxygen <=> 2-Methoxy-6-all-trans-polyprenyl-1,4-benzoquinol + H2O (R12658, EC 1.14.13.-). Catalysed by 2-octaprenyl-6-methoxyphenol hydroxylase: I634_14430.
7. 2-Methoxy-6-all-trans-polyprenyl-1,4-benzoquinol => 5-Methoxy-2-methyl-3-(all-trans-polyprenyl)benzene-1,4-diol. S-Adenosyl-L-methionine + 2-Methoxy-6-all-trans-polyprenyl-1,4-benzoquinol <=> S-Adenosyl-L-homocysteine + 5-Methoxy-2-methyl-3-(all-trans-polyprenyl)benzene-1,4-diol (R09737, EC 2.1.1.201). Catalysed by demethylmenaquinone methyltransferase / 2-methoxy-6-polyprenyl-1,4-benzoquinol methylase: I634_17260.
8. 5-Methoxy-2-methyl-3-(all-trans-polyprenyl)benzene-1,4-diol => 3-Demethylubiquinol. 5-Methoxy-2-methyl-3-(all-trans-polyprenyl)benzene-1,4-diol + Reduced acceptor + Oxygen <=> 3-Demethylubiquinol + Acceptor + H2O (R12067, EC 1.14.99.60). Catalysed by 3-demethoxyubiquinol 3-hydroxylase: I634_07245; 3-demethoxyubiquinol 3-hydroxylase: I634_08665.
9. 3-Demethylubiquinol => Ubiquinol. S-Adenosyl-L-methionine + 3-Demethylubiquinol <=> S-Adenosyl-L-homocysteine + Ubiquinol (R12657, EC 2.1.1.64). Catalysed by 2-polyprenyl-6-hydroxyphenyl methylase / 3-demethylubiquinone-9 3-methyltransferase: I634_10690, I634_17815.

[Further reactions]
* Demethylmenaquinol => Menaquinol. Demethylmenaquinol + S-Adenosyl-L-methionine <=> Menaquinol + S-Adenosyl-L-homocysteine (R09736, EC 2.1.1.163). Catalysed by demethylmenaquinone methyltransferase / 2-methoxy-6-polyprenyl-1,4-benzoquinol methylase: I634_17260.
* Phylloquinone => Phylloquinol. Phylloquinone + NADH + H+ <=> Phylloquinol + NAD+ (R03816, EC 1.6.5.2). Catalysed by NAD(P)H dehydrogenase (quinone): I634_10780.
* Links 2-Polyprenyl-3-methyl-6-methoxy-1,4-benzoquinone and 2-Polyprenyl-3-methyl-5-hydroxy-6-methoxy-1,4-benzoquinone. 2-Polyprenyl-3-methyl-6-methoxy-1,4-benzoquinone + Reduced acceptor + Oxygen <=> 2-Polyprenyl-3-methyl-5-hydroxy-6-methoxy-1,4-benzoquinone + Acceptor + H2O (R08775, EC 1.14.13.-). Catalysed by 3-demethoxyubiquinol 3-hydroxylase: I634_07245; 3-demethoxyubiquinol 3-hydroxylase: I634_08665.
* Menaquinone => Menaquinol. Menaquinone + H+ + NADH <=> Menaquinol + NAD+ (R02964, EC 1.6.5.2). Catalysed by NAD(P)H dehydrogenase (quinone): I634_10780.
* 3-(4-Hydroxyphenyl)pyruvate => Homogentisate. 3-(4-Hydroxyphenyl)pyruvate + Oxygen <=> Homogentisate + CO2 (R02521, EC 1.13.11.27). Catalysed by 4-hydroxyphenylpyruvate dioxygenase: I634_07535.
* 2-Polyprenyl-6-methoxyphenol + Oxygen <=> 2-Polyprenyl-6-methoxy-1,4-benzoquinone + H2O (R08773, EC 1.14.13.-). Catalysed by 2-octaprenyl-6-methoxyphenol hydroxylase: I634_14430.
* 2-Polyprenyl-6-methoxy-1,4-benzoquinone + S-Adenosyl-L-methionine <=> 2-Polyprenyl-3-methyl-6-methoxy-1,4-benzoquinone + S-Adenosyl-L-homocysteine (R08774). Catalysed by demethylmenaquinone methyltransferase / 2-methoxy-6-polyprenyl-1,4-benzoquinol methylase: I634_17260.

[Modules complete in this genome]
* Ubiquinone biosynthesis, prokaryotes, chorismate (+ polyprenyl-PP) => ubiquinol (M00117)
